Ribosome 30S subunit in Tolumonas auensis DSM 9187

Genome GCF_000023065.1 (Gammaproteobacteria); 21 of 21 orthologous groups present.

- RpsA, Ribosomal protein S1 (COG0539): TOLA_RS07940 (WP_015878639.1, 556 aa)
- RpsB, Ribosomal protein S2 (COG0052): TOLA_RS10735 (WP_015879178.1, 242 aa)
- RpsC, Ribosomal protein S3 (COG0092): TOLA_RS00550 (WP_012728334.1, 238 aa)
- RpsD, Ribosomal protein S4 or related protein (COG0522): TOLA_RS00640 (WP_012728352.1, 206 aa)
- RpsE, Ribosomal protein S5 (COG0098): TOLA_RS00605 (WP_012728345.1, 166 aa)
- RpsF, Ribosomal protein S6 (COG0360): TOLA_RS12725 (WP_015879542.1, 124 aa)
- RpsG, Ribosomal protein S7 (COG0049): TOLA_RS14215 (WP_015879818.1, 156 aa)
- RpsH, Ribosomal protein S8 (COG0096): TOLA_RS00590 (WP_012728342.1, 130 aa)
- RpsI, Ribosomal protein S9 (COG0103): TOLA_RS14985 (WP_015879959.1, 130 aa)
- RpsJ, Ribosomal protein S10 (COG0051): TOLA_RS00515 (WP_005307944.1, 103 aa)
- RpsK, Ribosomal protein S11 (COG0100): TOLA_RS00635 (WP_012728351.1, 129 aa)
- RpsL, Ribosomal protein S12 (COG0048): TOLA_RS14220 (WP_015879819.1, 124 aa)
- RpsM, Ribosomal protein S13 (COG0099): TOLA_RS00630 (WP_012728350.1, 118 aa)
- RpsN, Ribosomal protein S14 (COG0199): TOLA_RS00585 (WP_012728341.1, 101 aa)
- RpsO, Ribosomal protein S15P/S13E (COG0184): TOLA_RS11385 (WP_015879309.1, 89 aa)
- RpsP, Ribosomal protein S16 (COG0228): TOLA_RS15225 (WP_015880007.1, 82 aa)
- RpsQ, Ribosomal protein S17 (COG0186): TOLA_RS00565 (WP_012728337.1, 82 aa)
- RpsR, Ribosomal protein S18 (COG0238): TOLA_RS12720 (WP_015879541.1, 76 aa)
- RpsS, Ribosomal protein S19 (COG0185): TOLA_RS00540 (WP_012728332.1, 92 aa)
- RpsT, Ribosomal protein S20 (COG0268): TOLA_RS15165 (WP_015879995.1, 87 aa)
- RpsU, Ribosomal protein S21 (COG0828): TOLA_RS13580 (WP_015879712.1, 71 aa)
